A KEGG organism pathway
Organism: Neobacillus thermocopriae (Prokaryotes > Bacteria > Bacilli > Neobacillus)
Derived from the reference map by orthology, which does not show that the pathway is active here.

## Reaction sequence 1
Step 1: D-Fructose 6-phosphate => D-Glucosamine 6-phosphate. L-Glutamine + D-Fructose 6-phosphate <=> L-Glutamate + D-Glucosamine 6-phosphate (R00768, EC 2.6.1.16). Catalysed by glutamine---fructose-6-phosphate transaminase (isomerizing): glmS (BTDUT50_00785).
Step 2: D-Glucosamine 6-phosphate <=> alpha-D-Glucosamine 1-phosphate. alpha-D-Glucosamine 1-phosphate <=> D-Glucosamine 6-phosphate (R02060, EC 5.4.2.10). Catalysed by phosphoglucosamine mutase: BTDUT50_00790.
Step 3: alpha-D-Glucosamine 1-phosphate => N-Acetyl-alpha-D-glucosamine 1-phosphate. Acetyl-CoA + alpha-D-Glucosamine 1-phosphate <=> CoA + N-Acetyl-alpha-D-glucosamine 1-phosphate (R05332, EC 2.3.1.157). Catalysed by bifunctional UDP-N-acetylglucosamine pyrophosphorylase / glucosamine-1-phosphate N-acetyltransferase: glmU (BTDUT50_01475).
Step 4: N-Acetyl-alpha-D-glucosamine 1-phosphate => UDP-N-acetyl-alpha-D-glucosamine. UTP + N-Acetyl-alpha-D-glucosamine 1-phosphate <=> Diphosphate + UDP-N-acetyl-alpha-D-glucosamine (R00416, EC 2.7.7.23). Catalysed by bifunctional UDP-N-acetylglucosamine pyrophosphorylase / glucosamine-1-phosphate N-acetyltransferase: glmU.
Step 5: UDP-N-acetyl-alpha-D-glucosamine => UDP-N-acetyl-3-(1-carboxyvinyl)-D-glucosamine. Phosphoenolpyruvate + UDP-N-acetyl-alpha-D-glucosamine <=> UDP-N-acetyl-3-(1-carboxyvinyl)-D-glucosamine + Orthophosphate (R00660, EC 2.5.1.7). Catalysed by UDP-N-acetylglucosamine 1-carboxyvinyltransferase: BTDUT50_02350, murA (BTDUT50_02580).
Step 6: UDP-N-acetyl-3-(1-carboxyvinyl)-D-glucosamine => UDP-N-acetylmuramate. UDP-N-acetylmuramate + NAD+ <=> UDP-N-acetyl-3-(1-carboxyvinyl)-D-glucosamine + NADH + H+ (R03191, EC 1.3.1.98). Catalysed by UDP-N-acetylmuramate dehydrogenase: BTDUT50_06900. Alternatively: UDP-N-acetylmuramate + NADP+ <=> UDP-N-acetyl-3-(1-carboxyvinyl)-D-glucosamine + NADPH + H+ (R03192, EC 1.3.1.98). Catalysed by UDP-N-acetylmuramate dehydrogenase: BTDUT50_06900.

## Reaction sequence 2
Step 1: alpha-D-Glucose => alpha-D-Glucose 6-phosphate. ATP + alpha-D-Glucose <=> ADP + alpha-D-Glucose 6-phosphate (R01786, EC 2.7.1.2). Catalysed by glucokinase: BTDUT50_11590.
Step 2: alpha-D-Glucose 6-phosphate <=> D-Glucose 1-phosphate. D-Glucose 1-phosphate <=> alpha-D-Glucose 6-phosphate (R00959, EC 5.4.2.2). Catalysed by phosphoglucomutase: BTDUT50_04240.
Step 3: D-Glucose 1-phosphate <=> UDP-glucose. UTP + D-Glucose 1-phosphate <=> Diphosphate + UDP-glucose (R00289, EC 2.7.7.9). Catalysed by UTP--glucose-1-phosphate uridylyltransferase: galU (BTDUT50_02635).

## Reaction sequence 3
Step 1: UDP-glucose => UDP-glucuronate. UDP-glucose + H2O + 2 NAD+ <=> UDP-glucuronate + 2 NADH + 2 H+ (R00286, EC 1.1.1.22). Catalysed by UDPglucose 6-dehydrogenase: BTDUT50_02700.
Step 2: UDP-glucuronate <=> UDP-D-galacturonate (R01385, EC 5.1.3.6). Catalysed by UDP-glucuronate 4-epimerase: BTDUT50_12835.

## Reaction sequence 4 (genes listed for only part of it)
Step 1: D-Mannose => D-Mannose 6-phosphate. Reaction R01326. No gene is listed for this step.
Step 2: D-Mannose 6-phosphate <=> D-Mannose 1-phosphate (R01818, EC 5.4.2.8). Catalysed by mannose-1-phosphate guanylyltransferase / phosphomannomutase: BTDUT50_11635.
Step 3: D-Mannose 1-phosphate <=> GDP-mannose. GTP + D-Mannose 1-phosphate <=> Diphosphate + GDP-mannose (R00885, EC 2.7.7.13). Catalysed by mannose-1-phosphate guanylyltransferase / phosphomannomutase: BTDUT50_11635.

## Further reactions
UDP-glucose <=> UDP-alpha-D-galactose (R00291, EC 5.1.3.2). Catalysed by UDP-glucose 4-epimerase: galE (BTDUT50_02705).
UDP-N-acetyl-alpha-D-glucosamine <=> UDP-N-acetyl-D-mannosamine (R00420, EC 5.1.3.14). Catalysed by UDP-N-acetylglucosamine 2-epimerase (non-hydrolysing): BTDUT50_02460.
N-Acetyl-D-glucosamine => N-Acetyl-D-glucosamine 6-phosphate. Protein N(pi)-phospho-L-histidine + N-Acetyl-D-glucosamine <=> Protein histidine + N-Acetyl-D-glucosamine 6-phosphate (R05199, EC 2.7.1.193). Catalysed by sugar PTS system EIIA component: BTDUT50_02065.
N-Acetylmuramate => N-Acetylmuramic acid 6-phosphate. N-Acetylmuramate + Protein N(pi)-phospho-L-histidine <=> N-Acetylmuramic acid 6-phosphate + Protein histidine (R08559, EC 2.7.1.192). Catalysed by sugar PTS system EIIA component: BTDUT50_02065.
alpha-D-Glucose 6-phosphate <=> beta-D-Fructose 6-phosphate (R02740, EC 5.3.1.9). Catalysed by glucose-6-phosphate isomerase: BTDUT50_03975.
alpha-D-Glucose 6-phosphate <=> D-Fructose 6-phosphate (R13199, EC 5.3.1.9). Catalysed by glucose-6-phosphate isomerase: BTDUT50_03975.
D-Glucose 1-phosphate <=> ADP-glucose. ATP + D-Glucose 1-phosphate <=> Diphosphate + ADP-glucose (R00948, EC 2.7.7.27). Catalysed by glucose-1-phosphate adenylyltransferase: BTDUT50_13790.
D-Fructose => D-Fructose 6-phosphate. ATP + D-Fructose <=> ADP + D-Fructose 6-phosphate (R00760, EC 2.7.1.4). Catalysed by fructokinase: BTDUT50_02080.
D-Glucose => alpha-D-Glucose 6-phosphate. Protein N(pi)-phospho-L-histidine + D-Glucose <=> Protein histidine + alpha-D-Glucose 6-phosphate (R02738, EC 2.7.1.199). Catalysed by sugar PTS system EIIA component: BTDUT50_02065; glucose PTS system EIICBA or EIICB component: BTDUT50_06335.

## Other genes on the map
BTDUT50_03275: hypothetical protein [K13018; EC 2.3.1.201]

Name of this pathway: Amino sugar and nucleotide sugar metabolism - Neobacillus thermocopriae
KEGG pathway ntm00520
Class: Metabolism > Glycan biosynthesis and metabolism

## Modules complete in this genome
UDP-Glc biosynthesis, Glc => UDP-Glc (M00549)
UDP-GlcNAc biosynthesis, prokaryotes, Fru-6P => UDP-GlcNAc (M00909)
UDP-MurNAc biosynthesis, Fru-6P => UDP-MurNAc (M00995)
UDP-GlcA/GalA biosynthesis, UDP-Glc => UDP-GlcA => UDP-GalA (M00999)
